phaeogem Pelvetia canaliculata: L-tyrosine biosynthesis II
Organism: Pelvetia canaliculata
4 reactions and 7 genes.

1. Chorismate pyruvatemutase
   chorismate <=> prephenate  (cytosol)
   Genes: (P_canaliculata_contig1385_4945_1) or (P_canaliculata_contig1385_4945_1 and P_canaliculata_contig59_19088_1) or (P_canaliculata_contig162539_7686_1) or (P_canaliculata_contig105536_759_1)

2. L-Aspartate:2-oxoglutarate aminotransferase
   L-arogenate + oxaloacetate <=> prephenate + L-aspartate  (cytosol)
   Genes: P_canaliculata_contig6908_20380_1

3. L-arogenate:2-oxoglutarate aminotransferase
   L-arogenate + 2-oxoglutarate <=> prephenate + L-glutamate  (cytosol)
   Genes: P_canaliculata_contig6908_20380_1

4. L-arogenate:NAD+ oxidoreductase
   L-arogenate + NADP+ => NADPH + L-tyrosine + CO2  (cytosol)
   Genes: (P_canaliculata_contig162539_7686_1 and P_canaliculata_contig5768_18845_1 and P_canaliculata_contig8905_22769_1) or (P_canaliculata_contig5768_18845_1) or (P_canaliculata_contig162539_7686_1) or (P_canaliculata_contig5768_18845_1 and P_canaliculata_contig8905_22769_1)